# Metabolism of xenobiotics by cytochrome P450 - Neophocaena asiaeorientalis asiaeorientalis (Yangtze finless porpoise)
KEGG pathway nasi00980
Organism: Neophocaena asiaeorientalis asiaeorientalis (Yangtze finless porpoise) (Eukaryotes > Animals > Mammals > Artiodactyla)
Derived from the reference map by orthology, which does not show that the pathway is active here.
Class: Metabolism > Xenobiotics biodegradation and metabolism

Reactions:
- Naphthalene => (1S,2R)-Naphthalene 1,2-oxide + (1R,2S)-Naphthalene 1,2-oxide. Naphthalene + NADPH + Oxygen + H+ <=> (1R,2S)-Naphthalene 1,2-oxide + NADP+ + H2O (R07000, EC 1.14.14.1, 1.14.14.-). Catalysed by cytochrome P450 family 1 subfamily A1: CYP1A1 (112410978); cytochrome P450 family 1 subfamily A2: 112410949; cytochrome P450 family 2 subfamily E1: CYP2E1 (112411197); cytochrome P450 family 2 subfamily F: 112415372; cytochrome P450 family 2 subfamily S1: 112415526.
- (1R,2S)-Naphthalene 1,2-oxide => (1R)-Hydroxy-(2R)-glutathionyl-1,2-dihydronaphthalene. (1R,2S)-Naphthalene 1,2-oxide + Glutathione <=> (1R)-Hydroxy-(2R)-glutathionyl-1,2-dihydronaphthalene (R07002, EC 2.5.1.18). Catalysed by glutathione S-transferase: MGST1 (112391761), 112392999, GSTO1 (112393047), MGST2 (112393799), MGST3 (112397719), 112397818, GSTA4 (112406852), 112406855, 112412247, 112412315; prostaglandin-H2 D-isomerase / glutathione transferase: HPGDS (112393840); glutathione S-transferase kappa 1: GSTK1 (112408445); glutathione S-transferase P: 112402342, 112402344.
- (1R,2S)-Naphthalene 1,2-oxide => 1,2-Dihydronaphthalene-1,2-diol. (1R,2S)-Naphthalene 1,2-oxide + H2O <=> 1,2-Dihydronaphthalene-1,2-diol (R07013, EC 3.3.2.9). Catalysed by microsomal epoxide hydrolase: EPHX1 (112404976).
- (1S,2R)-Naphthalene 1,2-oxide => (1R)-Glutathionyl-(2R)-hydroxy-1,2-dihydronaphthalene. (1S,2R)-Naphthalene 1,2-oxide + Glutathione <=> (1R)-Glutathionyl-(2R)-hydroxy-1,2-dihydronaphthalene (R07003, EC 2.5.1.18). Catalysed by glutathione S-transferase: MGST1, 112392999, GSTO1, MGST2, MGST3, 112397818, GSTA4, 112406855, 112412247, 112412315; prostaglandin-H2 D-isomerase / glutathione transferase: HPGDS; glutathione S-transferase kappa 1: GSTK1; glutathione S-transferase P: 112402342, 112402344.
- (1S,2R)-Naphthalene 1,2-oxide => (1S)-Hydroxy-(2S)-glutathionyl-1,2-dihydronaphthalene. (1S,2R)-Naphthalene 1,2-oxide + Glutathione <=> (1S)-Hydroxy-(2S)-glutathionyl-1,2-dihydronaphthalene (R07004, EC 2.5.1.18). Catalysed by glutathione S-transferase: MGST1, 112392999, GSTO1, MGST2, MGST3, 112397818, GSTA4, 112406855, 112412247, 112412315; prostaglandin-H2 D-isomerase / glutathione transferase: HPGDS; glutathione S-transferase kappa 1: GSTK1; glutathione S-transferase P: 112402342, 112402344.
- (1S,2R)-Naphthalene 1,2-oxide => 1,2-Dihydronaphthalene-1,2-diol. (1S,2R)-Naphthalene 1,2-oxide + H2O <=> 1,2-Dihydronaphthalene-1,2-diol (R07014, EC 3.3.2.9). Catalysed by microsomal epoxide hydrolase: EPHX1.
- Naphthalene => (1S,2R)-Naphthalene 1,2-oxide + (1R,2S)-Naphthalene 1,2-oxide. Naphthalene + NADPH + Oxygen + H+ <=> (1S,2R)-Naphthalene 1,2-oxide + NADP+ + H2O (R07001, EC 1.14.14.1, 1.14.14.-). Catalysed by cytochrome P450 family 1 subfamily A1: CYP1A1; cytochrome P450 family 1 subfamily A2: 112410949; cytochrome P450 family 2 subfamily E1: CYP2E1; cytochrome P450 family 2 subfamily F: 112415372; cytochrome P450 family 2 subfamily S1: 112415526.
- 1-Nitronaphthalene => 1-Nitronaphthalene-5,6-oxide + 1-Nitronaphthalene-7,8-oxide. 1-Nitronaphthalene + NADPH + Oxygen + H+ <=> 1-Nitronaphthalene-7,8-oxide + NADP+ + H2O (R07021, EC 1.14.14.1, 1.14.14.-). Catalysed by cytochrome P450 family 1 subfamily A1: CYP1A1; cytochrome P450 family 1 subfamily A2: 112410949; cytochrome P450 family 2 subfamily E1: CYP2E1.
- 1-Nitronaphthalene-7,8-oxide => 1-Nitro-7-hydroxy-8-glutathionyl-7,8-dihydronaphthalene. 1-Nitronaphthalene-7,8-oxide + Glutathione <=> 1-Nitro-7-hydroxy-8-glutathionyl-7,8-dihydronaphthalene (R07023, EC 2.5.1.18). Catalysed by glutathione S-transferase: MGST1, 112392999, GSTO1, MGST2, MGST3, 112397818, GSTA4, 112406855, 112412247, 112412315; prostaglandin-H2 D-isomerase / glutathione transferase: HPGDS; glutathione S-transferase kappa 1: GSTK1; glutathione S-transferase P: 112402342, 112402344.
- 1-Nitronaphthalene-7,8-oxide => 1-Nitro-7-glutathionyl-8-hydroxy-7,8-dihydronaphthalene. 1-Nitronaphthalene-7,8-oxide + Glutathione <=> 1-Nitro-7-glutathionyl-8-hydroxy-7,8-dihydronaphthalene (R07024, EC 2.5.1.18). Catalysed by glutathione S-transferase: MGST1, 112392999, GSTO1, MGST2, MGST3, 112397818, GSTA4, 112406855, 112412247, 112412315; prostaglandin-H2 D-isomerase / glutathione transferase: HPGDS; glutathione S-transferase kappa 1: GSTK1; glutathione S-transferase P: 112402342, 112402344.
- 1-Nitronaphthalene-5,6-oxide => 1-Nitro-5-hydroxy-6-glutathionyl-5,6-dihydronaphthalene. 1-Nitronaphthalene-5,6-oxide + Glutathione <=> 1-Nitro-5-hydroxy-6-glutathionyl-5,6-dihydronaphthalene (R07025, EC 2.5.1.18). Catalysed by glutathione S-transferase: MGST1, 112392999, GSTO1, MGST2, MGST3, 112397818, GSTA4, 112406855, 112412247, 112412315; prostaglandin-H2 D-isomerase / glutathione transferase: HPGDS; glutathione S-transferase kappa 1: GSTK1; glutathione S-transferase P: 112402342, 112402344.
- 1-Nitronaphthalene-5,6-oxide => 1-Nitro-5-glutathionyl-6-hydroxy-5,6-dihydronaphthalene. 1-Nitronaphthalene-5,6-oxide + Glutathione <=> 1-Nitro-5-glutathionyl-6-hydroxy-5,6-dihydronaphthalene (R07026, EC 2.5.1.18). Catalysed by glutathione S-transferase: MGST1, 112392999, GSTO1, MGST2, MGST3, 112397818, GSTA4, 112406855, 112412247, 112412315; prostaglandin-H2 D-isomerase / glutathione transferase: HPGDS; glutathione S-transferase kappa 1: GSTK1; glutathione S-transferase P: 112402342, 112402344.
- 1-Nitronaphthalene-5,6-oxide => 1-Nitro-5,6-dihydroxy-dihydronaphthalene. 1-Nitronaphthalene-5,6-oxide + H2O <=> 1-Nitro-5,6-dihydroxy-dihydronaphthalene (R07027, EC 3.3.2.9). Catalysed by microsomal epoxide hydrolase: EPHX1.
- 1-Nitronaphthalene => 1-Nitronaphthalene-5,6-oxide + 1-Nitronaphthalene-7,8-oxide. 1-Nitronaphthalene + NADPH + Oxygen + H+ <=> 1-Nitronaphthalene-5,6-oxide + NADP+ + H2O (R07022, EC 1.14.14.1, 1.14.14.-). Catalysed by cytochrome P450 family 1 subfamily A1: CYP1A1; cytochrome P450 family 1 subfamily A2: 112410949; cytochrome P450 family 2 subfamily E1: CYP2E1.
- Bromobenzene => Bromobenzene-3,4-oxide. Bromobenzene + NADPH + Oxygen + H+ <=> Bromobenzene-3,4-oxide + NADP+ + H2O (R07066, EC 1.14.14.-). Catalysed by cytochrome P450 family 2 subfamily E1: CYP2E1.
- Bromobenzene-3,4-oxide => 3,4-Dihydro-3-hydroxy-4-S-glutathionyl bromobenzene. Bromobenzene-3,4-oxide + Glutathione <=> 3,4-Dihydro-3-hydroxy-4-S-glutathionyl bromobenzene (R07069, EC 2.5.1.18). Catalysed by glutathione S-transferase: MGST1, 112392999, GSTO1, MGST2, MGST3, 112397818, GSTA4, 112406855, 112412247, 112412315; prostaglandin-H2 D-isomerase / glutathione transferase: HPGDS; glutathione S-transferase kappa 1: GSTK1; glutathione S-transferase P: 112402342, 112402344.
- Bromobenzene-3,4-oxide => Bromobenzene-3,4-dihydrodiol. Bromobenzene-3,4-oxide + H2O <=> Bromobenzene-3,4-dihydrodiol (R07071, EC 3.3.2.9). Catalysed by microsomal epoxide hydrolase: EPHX1.
- 4-Bromophenol => 4-Bromophenol-2,3-epoxide. 4-Bromophenol + NADPH + Oxygen + H+ <=> 4-Bromophenol-2,3-epoxide + NADP+ + H2O (R07075, EC 1.14.14.-). Catalysed by cytochrome P450 family 2 subfamily E1: CYP2E1.
- Bromobenzene => Bromobenzene-2,3-oxide. Bromobenzene + NADPH + Oxygen + H+ <=> Bromobenzene-2,3-oxide + NADP+ + H2O (R07068, EC 1.14.14.-). Catalysed by cytochrome P450 family 2 subfamily E1: CYP2E1.
- Bromobenzene-2,3-oxide => 2,3-Dihydro-2-S-glutathionyl-3-hydroxy bromobenzene. Bromobenzene-2,3-oxide + Glutathione <=> 2,3-Dihydro-2-S-glutathionyl-3-hydroxy bromobenzene (R07070, EC 2.5.1.18). Catalysed by glutathione S-transferase: MGST1, 112392999, GSTO1, MGST2, MGST3, 112397818, GSTA4, 112406855, 112412247, 112412315; prostaglandin-H2 D-isomerase / glutathione transferase: HPGDS; glutathione S-transferase kappa 1: GSTK1; glutathione S-transferase P: 112402342, 112402344.
- Bromobenzene-2,3-oxide => Bromobenzene-2,3-dihydrodiol. Bromobenzene-2,3-oxide + H2O <=> Bromobenzene-2,3-dihydrodiol (R07072, EC 3.3.2.9). Catalysed by microsomal epoxide hydrolase: EPHX1.
- Benzo[a]pyrene => Benzo[a]pyrene-4,5-oxide + Benzo[a]pyrene-9,10-oxide + Benzo[a]pyrene-7,8-oxide. Benzo[a]pyrene + NADPH + Oxygen + H+ <=> Benzo[a]pyrene-9,10-oxide + NADP+ + H2O (R07079, EC 1.14.14.1). Catalysed by cytochrome P450 family 1 subfamily A1: CYP1A1; cytochrome P450 family 1 subfamily B1: CYP1B1 (112405151).
- Benzo[a]pyrene-7,8-oxide => Benzo[a]pyrene-7,8-dihydrodiol. Benzo[a]pyrene-7,8-oxide + H2O <=> Benzo[a]pyrene-7,8-dihydrodiol (R07082, EC 3.3.2.9). Catalysed by microsomal epoxide hydrolase: EPHX1.
- Benzo[a]pyrene-7,8-dihydrodiol => 7,8-Dihydro-7-hydroxy-8-S-glutathionyl-benzo[a]pyrene. Benzo[a]pyrene-7,8-dihydrodiol + Glutathione <=> 7,8-Dihydro-7-hydroxy-8-S-glutathionyl-benzo[a]pyrene + H2O (R07084, EC 2.5.1.18). Catalysed by glutathione S-transferase: MGST1, 112392999, GSTO1, MGST2, MGST3, 112397818, GSTA4, 112406855, 112412247, 112412315; prostaglandin-H2 D-isomerase / glutathione transferase: HPGDS; glutathione S-transferase kappa 1: GSTK1; glutathione S-transferase P: 112402342, 112402344.
- Benzo[a]pyrene-7,8-dihydrodiol => Benzo[a]pyrene-7,8-dihydrodiol-9,10-oxide. Benzo[a]pyrene-7,8-dihydrodiol + NADPH + Oxygen + H+ <=> Benzo[a]pyrene-7,8-dihydrodiol-9,10-oxide + NADP+ + H2O (R07085, EC 1.14.14.1). Catalysed by cytochrome P450 family 1 subfamily A1: CYP1A1; cytochrome P450 family 1 subfamily B1: CYP1B1.
- 9-Hydroxybenzo[a]pyrene => 9-Hydroxybenzo[a]pyrene-4,5-oxide. 9-Hydroxybenzo[a]pyrene + NADPH + Oxygen + H+ <=> 9-Hydroxybenzo[a]pyrene-4,5-oxide + NADP+ + H2O (R07087, EC 1.14.14.1). Catalysed by cytochrome P450 family 1 subfamily A1: CYP1A1; cytochrome P450 family 1 subfamily B1: CYP1B1.
- Benzo[a]pyrene-4,5-oxide => 4,5-Dihydro-4-hydroxy-5-S-glutathionyl-benzo[a]pyrene. Benzo[a]pyrene-4,5-oxide + Glutathione <=> 4,5-Dihydro-4-hydroxy-5-S-glutathionyl-benzo[a]pyrene (R07083, EC 2.5.1.18). Catalysed by glutathione S-transferase: MGST1, 112392999, GSTO1, MGST2, MGST3, 112397818, GSTA4, 112406855, 112412247, 112412315; prostaglandin-H2 D-isomerase / glutathione transferase: HPGDS; glutathione S-transferase kappa 1: GSTK1; glutathione S-transferase P: 112402342, 112402344.
- Benzo[a]pyrene => Benzo[a]pyrene-4,5-oxide + Benzo[a]pyrene-9,10-oxide + Benzo[a]pyrene-7,8-oxide. Benzo[a]pyrene + NADPH + Oxygen + H+ <=> Benzo[a]pyrene-7,8-oxide + NADP+ + H2O (R07080, EC 1.14.14.1). Catalysed by cytochrome P450 family 1 subfamily A1: CYP1A1; cytochrome P450 family 1 subfamily B1: CYP1B1.
- Benzo[a]pyrene => Benzo[a]pyrene-4,5-oxide + Benzo[a]pyrene-9,10-oxide + Benzo[a]pyrene-7,8-oxide. Benzo[a]pyrene + NADPH + Oxygen + H+ <=> Benzo[a]pyrene-4,5-oxide + NADP+ + H2O (R07081, EC 1.14.14.1). Catalysed by cytochrome P450 family 1 subfamily A1: CYP1A1; cytochrome P450 family 1 subfamily B1: CYP1B1.
- 1,1-Dichloroethylene => 2,2-Dichloroacetaldehyde. 1,1-Dichloroethylene + NADPH + Oxygen + H+ <=> 2,2-Dichloroacetaldehyde + NADP+ + H2O (R07088, EC 1.14.14.-). Catalysed by cytochrome P450 family 2 subfamily E1: CYP2E1.
- 2,2-Dichloroacetaldehyde => S-(2,2-Dichloro-1-hydroxy)ethyl glutathione. 2,2-Dichloroacetaldehyde + Glutathione <=> S-(2,2-Dichloro-1-hydroxy)ethyl glutathione (R07091, EC 2.5.1.18). Catalysed by glutathione S-transferase: MGST1, 112392999, GSTO1, MGST2, MGST3, 112397818, GSTA4, 112406855, 112412247, 112412315; prostaglandin-H2 D-isomerase / glutathione transferase: HPGDS; glutathione S-transferase kappa 1: GSTK1; glutathione S-transferase P: 112402342, 112402344.
- 1,1-Dichloroethylene => 1,1-Dichloroethylene epoxide. 1,1-Dichloroethylene + NADPH + Oxygen + H+ <=> 1,1-Dichloroethylene epoxide + NADP+ + H2O (R07089, EC 1.14.14.-). Catalysed by cytochrome P450 family 2 subfamily E1: CYP2E1.
- 1,1-Dichloroethylene epoxide => 2-(S-Glutathionyl)acetyl chloride. 1,1-Dichloroethylene epoxide + Glutathione <=> 2-(S-Glutathionyl)acetyl chloride + Hydrochloric acid (R07092, EC 2.5.1.18). Catalysed by glutathione S-transferase: MGST1, 112392999, GSTO1, MGST2, MGST3, 112397818, GSTA4, 112406855, 112412247, 112412315; prostaglandin-H2 D-isomerase / glutathione transferase: HPGDS; glutathione S-transferase kappa 1: GSTK1; glutathione S-transferase P: 112402342, 112402344.
- 2-(S-Glutathionyl)acetyl chloride => 2-(S-Glutathionyl)acetyl glutathione. 2-(S-Glutathionyl)acetyl chloride + Glutathione <=> 2-(S-Glutathionyl)acetyl glutathione + Hydrochloric acid (R07094, EC 2.5.1.18). Catalysed by glutathione S-transferase: MGST1, 112392999, GSTO1, MGST2, MGST3, 112397818, GSTA4, 112406855, 112412247, 112412315; prostaglandin-H2 D-isomerase / glutathione transferase: HPGDS; glutathione S-transferase kappa 1: GSTK1; glutathione S-transferase P: 112402342, 112402344.
- 1,1-Dichloroethylene => Chloroacetyl chloride. 1,1-Dichloroethylene + NADPH + Oxygen + H+ <=> Chloroacetyl chloride + NADP+ + H2O (R07090, EC 1.14.14.-). Catalysed by cytochrome P450 family 2 subfamily E1: CYP2E1.
- Chloroacetyl chloride => S-(2-Chloroacetyl)glutathione. Chloroacetyl chloride + Glutathione <=> S-(2-Chloroacetyl)glutathione + Hydrochloric acid (R07093, EC 2.5.1.18). Catalysed by glutathione S-transferase: MGST1, 112392999, GSTO1, MGST2, MGST3, 112397818, GSTA4, 112406855, 112412247, 112412315; prostaglandin-H2 D-isomerase / glutathione transferase: HPGDS; glutathione S-transferase kappa 1: GSTK1; glutathione S-transferase P: 112402342, 112402344.
- Trichloroethene => TCE epoxide. Trichloroethene + NADPH + Oxygen + H+ <=> TCE epoxide + NADP+ + H2O (R07098, EC 1.14.14.1, 1.14.14.-). Catalysed by cytochrome P450 family 1 subfamily A1: CYP1A1; cytochrome P450 family 1 subfamily A2: 112410949; cytochrome P450 family 2 subfamily E1: CYP2E1.
- Trichloroethene <=> Chloral. Trichloroethene + NADPH + Oxygen + H+ <=> Chloral + NADP+ + H2O (R07099, EC 1.14.14.1, 1.14.14.-). Catalysed by cytochrome P450 family 1 subfamily A1: CYP1A1; cytochrome P450 family 1 subfamily A2: 112410949; cytochrome P450 family 2 subfamily E1: CYP2E1.
- Chloral hydrate => Trichloroacetate. Chloral hydrate + NAD+ <=> Trichloroacetate + NADH + H+ (R07104, EC 1.2.1.5). Catalysed by aldehyde dehydrogenase (NAD(P)+): 112402439, ALDH3B2 (112402442), ALDH3A1 (112405017).
- Chloral hydrate => Trichloroethanol. Chloral hydrate + NADH + H+ <=> Trichloroethanol + NAD+ + H2O (R07105, EC 1.1.1.1). Catalysed by S-(hydroxymethyl)glutathione dehydrogenase / alcohol dehydrogenase: 112393724, 112406290; alcohol dehydrogenase 1/7: 112393737, ADH7 (112393753); alcohol dehydrogenase 4: 112393768.
- Trichloroethanol <=> Trichloroethanol glucuronide. Trichloroethanol + UDP-glucuronate <=> Trichloroethanol glucuronide + UDP (R07106, EC 2.4.1.17). Catalysed by glucuronosyltransferase: 112397401, 112397404, 112397411, 112404710.
- Trichloroethanol => Trichloroacetate. Trichloroethanol + 2 NADPH + 2 Oxygen + 2 H+ <=> Trichloroacetate + 2 NADP+ + 3 H2O (R07107, EC 1.14.14.-). Catalysed by cytochrome P450 family 2 subfamily E1: CYP2E1.
- Trichloroethene => S-(1,2-Dichlorovinyl)glutathione. Trichloroethene + Glutathione <=> S-(1,2-Dichlorovinyl)glutathione + Hydrochloric acid (R07100, EC 2.5.1.18). Catalysed by glutathione S-transferase: MGST1, 112392999, GSTO1, MGST2, MGST3, 112397818, GSTA4, 112406855, 112412247, 112412315; prostaglandin-H2 D-isomerase / glutathione transferase: HPGDS; glutathione S-transferase kappa 1: GSTK1; glutathione S-transferase P: 112402342, 112402344.
- 1,2-Dibromoethane => 2-Bromoacetaldehyde. 1,2-Dibromoethane + NADPH + Oxygen + H+ <=> 2-Bromoacetaldehyde + NADP+ + H2O + Hydrobromic acid (R07112, EC 1.14.14.-). Catalysed by cytochrome P450 family 2 subfamily E1: CYP2E1.
- 2-Bromoacetaldehyde => S-(Formylmethyl)glutathione. 2-Bromoacetaldehyde + Glutathione <=> S-(Formylmethyl)glutathione + Hydrobromic acid (R07116, EC 2.5.1.18). Catalysed by glutathione S-transferase: MGST1, 112392999, GSTO1, MGST2, MGST3, 112397818, GSTA4, 112406855, 112412247, 112412315; prostaglandin-H2 D-isomerase / glutathione transferase: HPGDS; glutathione S-transferase kappa 1: GSTK1; glutathione S-transferase P: 112402342, 112402344.
- 1,2-Dibromoethane => Glutathione episulfonium ion. 1,2-Dibromoethane + Glutathione + H+ <=> Glutathione episulfonium ion + 2 Hydrobromic acid (R07113, EC 2.5.1.18). Catalysed by glutathione S-transferase: MGST1, 112392999, GSTO1, MGST2, MGST3, 112397818, GSTA4, 112406855, 112412247, 112412315; prostaglandin-H2 D-isomerase / glutathione transferase: HPGDS; glutathione S-transferase kappa 1: GSTK1; glutathione S-transferase P: 112402342, 112402344.
- Aflatoxin B1 => Aflatoxin M1. Aflatoxin B1 + Oxygen + NADPH + H+ <=> Aflatoxin M1 + H2O + NADP+ (R09405, EC 1.14.14.1). Catalysed by cytochrome P450 family 1 subfamily A2: 112410949.
- Aflatoxin B1 => Aflatoxin B1-endo-8,9-epoxide. Aflatoxin B1 + Oxygen + NADPH + H+ <=> Aflatoxin B1-endo-8,9-epoxide + H2O + NADP+ (R09407, EC 1.14.14.1). Catalysed by cytochrome P450 family 1 subfamily A2: 112410949.
- Aflatoxin B1 => Aflatoxin B1-exo-8,9-epoxide. Aflatoxin B1 + Oxygen + NADPH + H+ <=> Aflatoxin B1-exo-8,9-epoxide + H2O + NADP+ (R09408, EC 1.14.14.1). Catalysed by cytochrome P450 family 1 subfamily A2: 112410949.
- Aflatoxin B1-exo-8,9-epoxide => Aflatoxin B1exo-8,9-epoxide-GSH. Aflatoxin B1-exo-8,9-epoxide + Glutathione <=> Aflatoxin B1exo-8,9-epoxide-GSH (R09409, EC 2.5.1.18). Catalysed by glutathione S-transferase: MGST1, 112392999, GSTO1, MGST2, MGST3, 112397818, GSTA4, 112406855, 112412247, 112412315; prostaglandin-H2 D-isomerase / glutathione transferase: HPGDS; glutathione S-transferase kappa 1: GSTK1; glutathione S-transferase P: 112402342, 112402344.
- Aflatoxin B1-exo-8,9-epoxide => Aflatoxin B1 diol. Aflatoxin B1-exo-8,9-epoxide + H2O <=> Aflatoxin B1 diol (R09410, EC 3.3.2.9). Catalysed by microsomal epoxide hydrolase: EPHX1.
- Aflatoxin B1 dialdehyde <=> 1,2,3,4-Tetrahydro-alpha,7-dihydroxy-beta-(hydroxymethyl)-9-methoxy-3,4-dioxocyclopenta[c][1]benzopyran-6-propanal (R09412). Catalysed by aflatoxin B1 aldehyde reductase: AKR7A2 (112402779).
- 1,2,3,4-Tetrahydro-alpha,7-dihydroxy-beta-(hydroxymethyl)-9-methoxy-3,4-dioxocyclopenta[c][1]benzopyran-6-propanal <=> 6-[2,3-Dihydroxy-1-(hydroxymethyl)propyl]-1,2-dihydro-7-hydroxy-9-methoxy-cyclopenta[c][1]benzopyran-3,4-dione (R09414). Catalysed by aflatoxin B1 aldehyde reductase: AKR7A2.
- Aflatoxin B1 dialdehyde <=> alpha-(1,2-Dihydroxyethyl)-1,2,3,4-tetrahydro-7-hydroxy-9-methoxy-3,4-dioxocyclopenta[c][1]benzopyran-6-acetaldehyde (R09413). Catalysed by aflatoxin B1 aldehyde reductase: AKR7A2.
- alpha-(1,2-Dihydroxyethyl)-1,2,3,4-tetrahydro-7-hydroxy-9-methoxy-3,4-dioxocyclopenta[c][1]benzopyran-6-acetaldehyde <=> 6-[2,3-Dihydroxy-1-(hydroxymethyl)propyl]-1,2-dihydro-7-hydroxy-9-methoxy-cyclopenta[c][1]benzopyran-3,4-dione (R09415). Catalysed by aflatoxin B1 aldehyde reductase: AKR7A2.
- 7,12-Dimethylbenz[a]anthracene => 1a,11b-Dihydro-4,9-dimethylbenz[a]anthra[3,4-b]oxirene. 7,12-Dimethylbenz[a]anthracene + Oxygen + NADPH + H+ <=> 1a,11b-Dihydro-4,9-dimethylbenz[a]anthra[3,4-b]oxirene + H2O + NADP+ (R09416, EC 1.14.14.1). Catalysed by cytochrome P450 family 1 subfamily B1: CYP1B1.
- 1a,11b-Dihydro-4,9-dimethylbenz[a]anthra[3,4-b]oxirene => trans-3,4-Dihydro-3,4-dihydroxy-7,12-dimethylbenz[a]anthracene. 1a,11b-Dihydro-4,9-dimethylbenz[a]anthra[3,4-b]oxirene + H2O <=> trans-3,4-Dihydro-3,4-dihydroxy-7,12-dimethylbenz[a]anthracene (R09417, EC 3.3.2.9). Catalysed by microsomal epoxide hydrolase: EPHX1.
- trans-3,4-Dihydro-3,4-dihydroxy-7,12-dimethylbenz[a]anthracene => (1aalpha,2beta,3alpha,11calpha)-1a,2,3,11c-Tetrahydro-6,11-dimethylbenzo[6,7]phenanthro[3,4-b]oxirene-2,3-diol. trans-3,4-Dihydro-3,4-dihydroxy-7,12-dimethylbenz[a]anthracene + Oxygen + NADPH + H+ <=> (1aalpha,2beta,3alpha,11calpha)-1a,2,3,11c-Tetrahydro-6,11-dimethylbenzo[6,7]phenanthro[3,4-b]oxirene-2,3-diol + H2O + NADP+ (R09418, EC 1.14.14.1). Catalysed by cytochrome P450 family 1 subfamily A1: CYP1A1; cytochrome P450 family 1 subfamily B1: CYP1B1.
- 4-(N-Nitrosomethylamino)-1-(3-pyridyl)-1-butanone => 4-(Methylnitrosamino)-1-(3-pyridyl)-1-butanol. 4-(N-Nitrosomethylamino)-1-(3-pyridyl)-1-butanone + NADPH + H+ <=> 4-(Methylnitrosamino)-1-(3-pyridyl)-1-butanol + NADP+ (R09420, EC 1.1.1.146, 1.1.1.184). Catalysed by carbonyl reductase 1: 112408618; carbonyl reductase 2: 112410199; carbonyl reductase 3: CBR3 (112408619); corticosteroid 11-beta-dehydrogenase isozyme 1: HSD11B1L (112400144), HSD11B1 (112403498).
- Links 4-(Methylnitrosamino)-1-(3-pyridyl)-1-butanol and 4-(Methylnitrosamino)-1-(3-pyridyl)-1-butanol glucuronide. 4-(Methylnitrosamino)-1-(3-pyridyl)-1-butanol + UDP-glucuronate <=> 4-(Methylnitrosamino)-1-(3-pyridyl)-1-butanol glucuronide + UDP (R09426, EC 2.4.1.17). Catalysed by glucuronosyltransferase: 112397401, 112397404, 112397411, 112404710.
- Links 4-(Methylnitrosamino)-1-(3-pyridyl)-1-butanol and NNAL-N-glucuronide. 4-(Methylnitrosamino)-1-(3-pyridyl)-1-butanol + UDP-glucuronate <=> NNAL-N-glucuronide + UDP (R09427, EC 2.4.1.17). Catalysed by glucuronosyltransferase: 112397401, 112397404, 112397411, 112404710.
- 4-(N-Nitrosomethylamino)-1-(3-pyridyl)-1-butanone => 4-[(Hydroxymethyl)nitrosoamino]-1-(3-pyridinyl)-1-butanone. 4-(N-Nitrosomethylamino)-1-(3-pyridyl)-1-butanone + Oxygen + NADPH + H+ <=> 4-[(Hydroxymethyl)nitrosoamino]-1-(3-pyridinyl)-1-butanone + H2O + NADP+ (R09421, EC 1.14.14.-). Catalysed by cytochrome P450 family 2 subfamily E1: CYP2E1.
- 4-(N-Nitrosomethylamino)-1-(3-pyridyl)-1-butanone => 4-Hydroxy-4-(methylnitrosoamino)-1-(3-pyridinyl)-1-butanone. 4-(N-Nitrosomethylamino)-1-(3-pyridyl)-1-butanone + Oxygen + NADPH + H+ <=> 4-Hydroxy-4-(methylnitrosoamino)-1-(3-pyridinyl)-1-butanone + H2O + NADP+ (R09423, EC 1.14.14.1). Catalysed by cytochrome P450 family 1 subfamily A1: CYP1A1.
- 7-Hydroxymethyl-12-methylbenz[a]anthracene => 7-Hydroxymethyl-12-methylbenz[a]anthracene sulfate. 7-Hydroxymethyl-12-methylbenz[a]anthracene + 3'-Phosphoadenylyl sulfate <=> 7-Hydroxymethyl-12-methylbenz[a]anthracene sulfate + Adenosine 3',5'-bisphosphate (R09444, EC 2.8.2.14). Catalysed by bile-salt sulfotransferase: 112407796.
- 7,12-Dimethylbenz[a]anthracene => 7,12-Dimethylbenz[a]anthracene 5,6-oxide. 7,12-Dimethylbenz[a]anthracene + Oxygen + NADPH + H+ <=> 7,12-Dimethylbenz[a]anthracene 5,6-oxide + H2O + NADP+ (R09442, EC 1.14.14.1). Catalysed by cytochrome P450 family 1 subfamily A1: CYP1A1; cytochrome P450 family 1 subfamily B1: CYP1B1.
- 7,12-Dimethylbenz[a]anthracene 5,6-oxide => trans-5,6-Dihydro-5,6-dihydroxy-7,12-dimethylbenz[a]anthracene. 7,12-Dimethylbenz[a]anthracene 5,6-oxide + H2O <=> trans-5,6-Dihydro-5,6-dihydroxy-7,12-dimethylbenz[a]anthracene (R09443, EC 3.3.2.9). Catalysed by microsomal epoxide hydrolase: EPHX1.

Compounds on the reference map, across all species:
Nicotine; Naphthalene; 1,4-Naphthoquinone; Naphthalene-1,2-diol; 1,2-Dihydronaphthalene-1,2-diol; Chloroacetic acid; Trichloroethene; Aflatoxin B1; Chloral hydrate; Trichloroethanol; Benzo[a]pyrene; Bromobenzene; 1,2-Dibromoethane; TCE epoxide; Dichloroacetate; Trichloroacetate; Aflatoxin B1exo-8,9-epoxide-GSH; 2-Naphthol; 1-Naphthol; 1,1-Dichloroethylene; 1-Nitronaphthalene; 4-Bromophenol; 9-Hydroxybenzo[a]pyrene; 1,2-Naphthoquinone; 1,2-Dihydroxy-3,4-epoxy-1,2,3,4-tetrahydronaphthalene; 1,4-Dihydroxynaphthalene; (1R,2S)-Naphthalene 1,2-oxide; (1S,2R)-Naphthalene 1,2-oxide; 1-Nitrosonaphthalene; N-Hydroxy-1-aminonaphthalene; 1-Naphthylamine; (1R)-Hydroxy-(2R)-glutathionyl-1,2-dihydronaphthalene; (1S)-Hydroxy-(2S)-glutathionyl-1,2-dihydronaphthalene; (1R)-Glutathionyl-(2R)-hydroxy-1,2-dihydronaphthalene; (1R)-Hydroxy-(2R)-N-acetyl-L-cysteinyl-1,2-dihydronaphthalene; (1R)-N-Acetyl-L-cysteinyl-(2R)-hydroxy-1,2-dihydronaphthalene; (1S)-Hydroxy-(2S)-N-acetyl-L-cysteinyl-1,2-dihydronaphthalene; (1R,2R)-3-[(1,2-Dihydro-2-hydroxy-1-naphthalenyl)thio]-2-oxopropanoic acid; 1-Nitronaphthalene-5,6-oxide; 1-Nitro-5,6-dihydroxy-dihydronaphthalene; 1-Nitronaphthalene-7,8-oxide; 1-Nitro-7-hydroxy-8-glutathionyl-7,8-dihydronaphthalene; 1-Nitro-7-glutathionyl-8-hydroxy-7,8-dihydronaphthalene; 1-Nitro-5-hydroxy-6-glutathionyl-5,6-dihydronaphthalene; 1-Nitro-5-glutathionyl-6-hydroxy-5,6-dihydronaphthalene; Bromobenzene-3,4-oxide; Bromobenzene-2,3-oxide; 2-Bromophenol; Bromobenzene-2,3-dihydrodiol; 4-Bromocatechol; Bromobenzene-3,4-dihydrodiol; 4-Bromophenol-2,3-epoxide; 4-Bromo-3,5-cyclohexadiene-1,2-dione; 3,4-Dihydro-3-hydroxy-4-S-glutathionyl bromobenzene; 2,3-Dihydro-2-S-glutathionyl-3-hydroxy bromobenzene; Benzo[a]pyrene-9,10-oxide; Benzo[a]pyrene-7,8-oxide; Benzo[a]pyrene-4,5-oxide; Benzo[a]pyrene-7,8-dihydrodiol; Benzo[a]pyrene-7,8-dihydrodiol-9,10-oxide; 9-Hydroxybenzo[a]pyrene-4,5-oxide; 4,5-Dihydro-4-hydroxy-5-S-glutathionyl-benzo[a]pyrene; 7,8-Dihydro-7-hydroxy-8-S-glutathionyl-benzo[a]pyrene; 1,1-Dichloroethylene epoxide; 2,2-Dichloroacetaldehyde; Chloroacetyl chloride; 2,2-Dichloro-1,1-ethanediol; S-(2,2-Dichloro-1-hydroxy)ethyl glutathione; 2-S-Glutathionyl acetate; 2-(S-Glutathionyl)acetyl glutathione; S-(2-Chloroacetyl)glutathione; 2-(S-Glutathionyl)acetyl chloride; Chloral; Dichloroacetyl chloride; S-(1,2-Dichlorovinyl)glutathione; Trichloroethanol glucuronide; 2-Bromoacetaldehyde; S-(Formylmethyl)glutathione; Thiodiacetic acid; Thiodiacetic acid sulfoxide; Glutathione episulfonium ion; S-(2-Hydroxyethyl)glutathione; S-(2-Hydroxyethyl)-N-acetyl-L-cysteine; S-[2-(N7-Guanyl)ethyl]-N-acetyl-L-cysteine; 4-(N-Nitrosomethylamino)-1-(3-pyridyl)-1-butanone; Aflatoxin M1; 7,12-Dimethylbenz[a]anthracene; 1a,11b-Dihydro-4,9-dimethylbenz[a]anthra[3,4-b]oxirene; trans-3,4-Dihydro-3,4-dihydroxy-7,12-dimethylbenz[a]anthracene; (1aalpha,2beta,3alpha,11calpha)-1a,2,3,11c-Tetrahydro-6,11-dimethylbenzo[6,7]phenanthro[3,4-b]oxirene-2,3-diol; 7-Hydroxymethyl-12-methylbenz[a]anthracene; 7-Hydroxymethyl-12-methylbenz[a]anthracene sulfate; 4-[(Hydroxymethyl)nitrosoamino]-1-(3-pyridinyl)-1-butanone; 4-(Nitrosoamino)-1-(3-pyridinyl)-1-butanone; 4-Hydroxy-1-(3-pyridinyl)-1-butanone; 4-Hydroxy-4-(methylnitrosoamino)-1-(3-pyridinyl)-1-butanone; 4-Oxo-1-(3-pyridyl)-1-butanone; N-Nitrosomethanamine; 3-Succinoylpyridine; 4-(Methylnitrosamino)-1-(3-pyridyl)-1-butanol; 1-(Methylnitrosoamino)-4-(3-pyridinyl)-1,4-butanediol; 5-(3-Pyridyl)-2-hydroxytetrahydrofuran; gamma-Hydroxy-3-pyridinebutanoate; alpha-[3-[(Hydroxymethyl)nitrosoamino]propyl]-3-pyridinemethanol; alpha-[3-(Nitrosoamino)propyl]-3-pyridinemethanol; 1-(3-Pyridinyl)-1,4-butanediol; Aflatoxin Q1; Aflatoxin B1-exo-8,9-epoxide; Aflatoxin B1 diol; Aflatoxin B1 dialdehyde; 6-[2,3-Dihydroxy-1-(hydroxymethyl)propyl]-1,2-dihydro-7-hydroxy-9-methoxy-cyclopenta[c][1]benzopyran-3,4-dione; 1,2,3,4-Tetrahydro-alpha,7-dihydroxy-beta-(hydroxymethyl)-9-methoxy-3,4-dioxocyclopenta[c][1]benzopyran-6-propanal; alpha-(1,2-Dihydroxyethyl)-1,2,3,4-tetrahydro-7-hydroxy-9-methoxy-3,4-dioxocyclopenta[c][1]benzopyran-6-acetaldehyde; Aflatoxin-M1-8,9-epoxide; Aflatoxin B1-endo-8,9-epoxide; 4-(Methylnitrosamino)-1-(1-oxido-3-pyridinyl)-1-butanone; 4-(Methylnitrosamino)-1-(3-pyridyl-N-oxide)-1-butanol; 7,12-Dimethylbenz[a]anthracene 5,6-oxide; 4-(Methylnitrosamino)-1-(3-pyridyl)-1-butanol glucuronide; NNAL-N-glucuronide; trans-5,6-Dihydro-5,6-dihydroxy-7,12-dimethylbenz[a]anthracene
